IRS2: predicted functional interactions
Reactome functional interaction network. Organism: Homo sapiens.

- IRS2 has a predicted functional interaction (classifier score) with FOXO3 (0.89), SIRT1 (0.92).